Nitrotoluene degradation - Shewanella marisflavi
KEGG pathway smav00633
Organism: Shewanella marisflavi (Prokaryotes > Bacteria > other Gammaproteobacteria > Shewanella)
Derived from the reference map by orthology, which does not show that the pathway is active here.
Class: Metabolism > Xenobiotics biodegradation and metabolism

Reactions
Trinitrotoluene => 4-Hydroxylamino-2,6-dinitrotoluene. Trinitrotoluene + 2 NADPH + 2 H+ <=> 4-Hydroxylamino-2,6-dinitrotoluene + 2 NADP+ + H2O (R08014, EC 1.-.-.-). Catalysed by nitroreductase / dihydropteridine reductase: CFF01_03285; N-ethylmaleimide reductase: CFF01_03850.
Trinitrotoluene => 4-Hydroxylamino-2,6-dinitrotoluene. Trinitrotoluene + 2 NADH + 2 H+ <=> 4-Hydroxylamino-2,6-dinitrotoluene + 2 NAD+ + H2O (R08017, EC 1.-.-.-). Catalysed by nitroreductase / dihydropteridine reductase: CFF01_03285; N-ethylmaleimide reductase: CFF01_03850.
Trinitrotoluene => 2-Hydroxylamino-4,6-dinitrotoluene. Trinitrotoluene + 2 NADH + 2 H+ <=> 2-Hydroxylamino-4,6-dinitrotoluene + 2 NAD+ + H2O (R08042, EC 1.-.-.-). Catalysed by nitroreductase / dihydropteridine reductase: CFF01_03285; N-ethylmaleimide reductase: CFF01_03850.
